Carbon fixation in photosynthetic organisms in Mycobacterium shigaense
Subsystem of 722731.3 (emmamglass/ProbioticsAndWomensHealth), a genome-scale metabolic model of Mycobacterium shigaense. It holds 3 reactions and 6 genes.
The model file names no subsystems; reactions are grouped by the subsystem or pathway that their identifiers have in BiGG, VMH, KEGG or MetaCyc, so a group may be only a fragment of its pathway.
Gene identifiers with a prefix, such as mshg:MSG_02636, appear to be sequence matches in KEGG and can belong to other species.

1. D-fructose-6-phosphate D-erythrose-4-phosphate-lyase (adding phosphate, acetyl-phosphate-forming) (rxn15060_c), EC 4.1.2.22
   6-O-phosphonato-beta-D-fructofuranose + Phosphate -> H2O + Acetylphosphate + D-Erythrose4-phosphate  (cytosol)
   Genes: mshg:MSG_02636

2. Sedoheptulose 1,7-Bisphosphate D-Glyceraldehyde-3-Phosphate-Lyase (rxn31868_c), EC 4.1.2.-, 4.1.2.13
   Glycerone-phosphate + D-Erythrose4-phosphate <-> Sedoheptulose 1,7-bisphosphate  (cytosol)
   Genes: mshg:MSG_00143 or mshg:MSG_00578

3. Transketolase, Putative (rxn31366_c), EC 2.2.1.1
   D-fructose-6-phosphate + Glyceraldehyde3-phosphate <-> D-Xylulose5-phosphate + D-Erythrose4-phosphate  (cytosol)
   Genes: apv:Apar_0129 or mshg:MSG_02123 or rfa:A3L23_04943

Genes: mshg:MSG_00143, mshg:MSG_00578, mshg:MSG_02636, apv:Apar_0129, mshg:MSG_02123, rfa:A3L23_04943